Organism: Acidithiobacillus marinus. Proteins placed by automatic annotation (unreviewed entries).

Sub-pathway: D-ribose 5-phosphate from D-ribulose 5-phosphate (non-oxidative stage)
Step 1 of 1: ribose-5-phosphate isomerase (EC 5.3.1.6). Genes: rpiA (B1757_03155, A0A2I1DP46)
  aldehydo-D-ribose 5-phosphate = D-ribulose 5-phosphate [RHEA:14657]

Sub-pathway: D-glyceraldehyde 3-phosphate and beta-D-fructose 6-phosphate from D-ribose 5-phosphate and D-xylulose 5-phosphate (non-oxidative stage)
Step 2 of 3: transaldolase (EC 2.2.1.2). Genes: tal (B1757_01900, A0A2I1DQH3)
  D-sedoheptulose 7-phosphate + D-glyceraldehyde 3-phosphate = D-erythrose 4-phosphate + beta-D-fructose 6-phosphate [RHEA:17053]

Sub-pathway: D-ribulose 5-phosphate from D-glucose 6-phosphate (oxidative stage)
Step 1 of 3: glucose-6-phosphate dehydrogenase (NADP(+)) (EC 1.1.1.49); glucose-6-phosphate dehydrogenase [NAD(P)(+)] (EC 1.1.1.363). Genes: zwf (B1757_04530, A0A2I1DNL7)
  D-glucose 6-phosphate + NADP(+) = 6-phospho-D-glucono-1,5-lactone + NADPH + H(+) [RHEA:15841]
Step 2 of 3: 6-phosphogluconolactonase (EC 3.1.1.31). Genes: pgl (B1757_07610, A0A2I1DLR0)
  6-phospho-D-glucono-1,5-lactone + H2O = 6-phospho-D-gluconate + H(+) [RHEA:12556]

Not placed at a step:
Other members. Genes: B1757_04535 (A0A2I1DNM2)

Pathway: pentose phosphate pathway (carbohydrate degradation) in Acidithiobacillus marinus.
